# C5-Branched dibasic acid metabolism - Limnobaculum zhutongyuii
KEGG pathway prag00660
Organism: Limnobaculum zhutongyuii (Prokaryotes > Bacteria > Enterobacteria > Limnobaculum)
Genes are placed on KEGG's reference pathway by orthology. The organism may not use every step.
Class: Metabolism > Carbohydrate metabolism

Isoleucine biosynthesis, pyruvate => 2-oxobutanoate (module M00535, partly present)
1. Pyruvate => (R)-2-Methylmalate. Reaction R07399. No gene is listed for this step.
2. (R)-2-Methylmalate <=> 2-Methylmaleate. (R)-2-Methylmalate <=> 2-Methylmaleate + H2O (R03896, EC 4.2.1.35). Catalysed by 3-isopropylmalate/(R)-2-methylmalate dehydratase large subunit: leuC (EKN56_13995), leuC (EKN56_19890); 3-isopropylmalate/(R)-2-methylmalate dehydratase small subunit: leuD (EKN56_14000), leuD (EKN56_19895).
3. 2-Methylmaleate <=> D-erythro-3-Methylmalate. 2-Methylmaleate + H2O <=> D-erythro-3-Methylmalate (R03898, EC 4.2.1.35). Catalysed by 3-isopropylmalate/(R)-2-methylmalate dehydratase large subunit: leuC; 3-isopropylmalate/(R)-2-methylmalate dehydratase small subunit: leuD.
4. D-erythro-3-Methylmalate <=> 2-Oxobutanoate. 2-Oxobutanoate + CO2 + NADH + H+ <=> D-erythro-3-Methylmalate + NAD+ (R00994, EC 1.1.1.85). Catalysed by 3-isopropylmalate dehydrogenase: leuB (EKN56_13990).

Further reactions
Pyruvate => (S)-2-Acetolactate. (S)-2-Acetolactate + CO2 <=> 2 Pyruvate (R00226, EC 2.2.1.6). Catalysed by acetolactate synthase I/II/III large subunit: ilvI (EKN56_13965), EKN56_00850, ilvB (EKN56_07725); acetolactate synthase I/III small subunit: ilvN (EKN56_13960), ilvN (EKN56_07720); acetolactate synthase II small subunit: ilvM (EKN56_00855).
Itaconate <=> Itaconyl-CoA. ATP + Itaconate + CoA <=> ADP + Orthophosphate + Itaconyl-CoA (R02404, EC 6.2.1.5). Catalysed by succinyl-CoA synthetase alpha subunit: sucD (EKN56_10675); succinyl-CoA synthetase beta subunit: EKN56_10680.
